Purine metabolism - Colletotrichum fioriniae
KEGG pathway cfj00230
Organism: Colletotrichum fioriniae (Eukaryotes > Fungi > Ascomycetes > Sordariomycetes)
Projected from a reference pathway through KEGG orthologs, so not all of it need apply to this organism.
Class: Metabolism > Nucleotide metabolism

## De novo purine biosynthesis, PRPP + glutamine => IMP (module M00048, complete in this genome)
(1) 5-Phospho-alpha-D-ribose 1-diphosphate + L-Glutamine => 5-Phosphoribosylamine. 5-Phosphoribosylamine + Diphosphate + L-Glutamate <=> L-Glutamine + 5-Phospho-alpha-D-ribose 1-diphosphate + H2O (R01072, EC 2.4.2.14). Catalysed by amidophosphoribosyltransferase: CFIO01_10161.
(2) 5-Phosphoribosylamine => 5'-Phosphoribosylglycinamide. ATP + 5-Phosphoribosylamine + Glycine <=> ADP + Orthophosphate + 5'-Phosphoribosylglycinamide (R04144, EC 6.3.4.13). Catalysed by phosphoribosylamine--glycine ligase / phosphoribosylformylglycinamidine cyclo-ligase: CFIO01_13165.
(3) 5'-Phosphoribosylglycinamide => 5'-Phosphoribosyl-N-formylglycinamide. 10-Formyltetrahydrofolate + 5'-Phosphoribosylglycinamide <=> Tetrahydrofolate + 5'-Phosphoribosyl-N-formylglycinamide (R04325, EC 2.1.2.2). Catalysed by phosphoribosylglycinamide formyltransferase: CFIO01_07314.
(4) 5'-Phosphoribosyl-N-formylglycinamide => 2-(Formamido)-N1-(5'-phosphoribosyl)acetamidine. ATP + 5'-Phosphoribosyl-N-formylglycinamide + L-Glutamine + H2O <=> ADP + Orthophosphate + 2-(Formamido)-N1-(5'-phosphoribosyl)acetamidine + L-Glutamate (R04463, EC 6.3.5.3). Catalysed by phosphoribosylformylglycinamidine synthase: CFIO01_02425.
(5) 2-(Formamido)-N1-(5'-phosphoribosyl)acetamidine => Aminoimidazole ribotide. ATP + 2-(Formamido)-N1-(5'-phosphoribosyl)acetamidine <=> ADP + Orthophosphate + Aminoimidazole ribotide (R04208, EC 6.3.3.1). Catalysed by phosphoribosylamine--glycine ligase / phosphoribosylformylglycinamidine cyclo-ligase: CFIO01_13165.
(6) Aminoimidazole ribotide => 5-Carboxyamino-1-(5-phospho-D-ribosyl)imidazole. Reaction R07404. No gene is listed for this step.
(7) 5-Carboxyamino-1-(5-phospho-D-ribosyl)imidazole <=> 1-(5-Phospho-D-ribosyl)-5-amino-4-imidazolecarboxylate. Reaction R07405. No gene is listed for this step.
- Alternative to steps 6-7: Aminoimidazole ribotide <=> 1-(5-Phospho-D-ribosyl)-5-amino-4-imidazolecarboxylate. 1-(5-Phospho-D-ribosyl)-5-amino-4-imidazolecarboxylate <=> Aminoimidazole ribotide + CO2 (R04209, EC 4.1.1.21). Catalysed by phosphoribosylaminoimidazole carboxylase: CFIO01_08613.
(8) 1-(5-Phospho-D-ribosyl)-5-amino-4-imidazolecarboxylate <=> 1-(5'-Phosphoribosyl)-5-amino-4-(N-succinocarboxamide)-imidazole. ATP + 1-(5-Phospho-D-ribosyl)-5-amino-4-imidazolecarboxylate + L-Aspartate <=> ADP + Orthophosphate + 1-(5'-Phosphoribosyl)-5-amino-4-(N-succinocarboxamide)-imidazole (R04591, EC 6.3.2.6). Catalysed by phosphoribosylaminoimidazole-succinocarboxamide synthase: CFIO01_02950.
(9) 1-(5'-Phosphoribosyl)-5-amino-4-(N-succinocarboxamide)-imidazole <=> 1-(5'-Phosphoribosyl)-5-amino-4-imidazolecarboxamide. 1-(5'-Phosphoribosyl)-5-amino-4-(N-succinocarboxamide)-imidazole <=> Fumarate + 1-(5'-Phosphoribosyl)-5-amino-4-imidazolecarboxamide (R04559, EC 4.3.2.2). Catalysed by adenylosuccinate lyase: CFIO01_09467.
(10) 1-(5'-Phosphoribosyl)-5-amino-4-imidazolecarboxamide => 1-(5'-Phosphoribosyl)-5-formamido-4-imidazolecarboxamide. 10-Formyltetrahydrofolate + 1-(5'-Phosphoribosyl)-5-amino-4-imidazolecarboxamide <=> Tetrahydrofolate + 1-(5'-Phosphoribosyl)-5-formamido-4-imidazolecarboxamide (R04560, EC 2.1.2.3). Catalysed by phosphoribosylaminoimidazolecarboxamide formyltransferase / IMP cyclohydrolase: CFIO01_11169.
(11) 1-(5'-Phosphoribosyl)-5-formamido-4-imidazolecarboxamide <=> IMP. IMP + H2O <=> 1-(5'-Phosphoribosyl)-5-formamido-4-imidazolecarboxamide (R01127, EC 3.5.4.10). Catalysed by phosphoribosylaminoimidazolecarboxamide formyltransferase / IMP cyclohydrolase: CFIO01_11169.

## Adenine ribonucleotide biosynthesis, IMP => ADP,ATP (module M00049, complete in this genome)
(1) IMP => N6-(1,2-Dicarboxyethyl)-AMP. GTP + IMP + L-Aspartate <=> GDP + Orthophosphate + N6-(1,2-Dicarboxyethyl)-AMP (R01135, EC 6.3.4.4). Catalysed by adenylosuccinate synthase: CFIO01_11823.
(2) N6-(1,2-Dicarboxyethyl)-AMP => AMP. N6-(1,2-Dicarboxyethyl)-AMP <=> Fumarate + AMP (R01083, EC 4.3.2.2). Catalysed by adenylosuccinate lyase: CFIO01_09467.
(3) AMP <=> ADP. ATP + AMP <=> 2 ADP (R00127, EC 2.7.4.3). Catalysed by adenylate kinase: CFIO01_07683. Alternatively: Nucleoside triphosphate + AMP <=> NDP + ADP (R00333, EC 2.7.4.10). Catalysed by nucleoside-triphosphate--adenylate kinase: CFIO01_12364.
(4) ADP <=> ATP. ATP + NDP <=> ADP + Nucleoside triphosphate (R00331, EC 2.7.4.6). Catalysed by nucleoside-diphosphate kinase: CFIO01_01078.

## Guanine ribonucleotide biosynthesis, IMP => GDP,GTP (module M00050, complete in this genome)
(1) IMP => Xanthosine 5'-phosphate. IMP + NAD+ + H2O <=> Xanthosine 5'-phosphate + NADH + H+ (R01130, EC 1.1.1.205). Catalysed by IMP dehydrogenase: CFIO01_12792.
(2) Xanthosine 5'-phosphate => GMP. ATP + Xanthosine 5'-phosphate + Ammonia <=> AMP + Diphosphate + GMP (R01230, EC 6.3.5.2). Catalysed by GMP synthase (glutamine-hydrolysing): CFIO01_00347. Alternatively: ATP + Xanthosine 5'-phosphate + L-Glutamine + H2O <=> AMP + Diphosphate + GMP + L-Glutamate (R01231, EC 6.3.5.2). Catalysed by GMP synthase (glutamine-hydrolysing): CFIO01_00347.
(3) GMP <=> GDP. ATP + GMP <=> ADP + GDP (R00332, EC 2.7.4.8). Catalysed by guanylate kinase: CFIO01_10473.
(4) GDP <=> GTP. ATP + GDP <=> ADP + GTP (R00330, EC 2.7.4.6). Catalysed by nucleoside-diphosphate kinase: CFIO01_01078.

## Deoxyribonucleotide biosynthesis, ADP/GDP/CDP/UDP => dATP/dGTP/dCTP/dUTP (module M00053, complete in this genome)
(1) ADP => dADP. dADP + Thioredoxin disulfide + H2O <=> Thioredoxin + ADP (R02017, EC 1.17.4.1). Catalysed by ribonucleoside-diphosphate reductase subunit M1: CFIO01_07462; ribonucleoside-diphosphate reductase subunit M2: CFIO01_03161.
(2) dADP <=> dATP. ATP + dADP <=> ADP + dATP (R01137, EC 2.7.4.6). Catalysed by nucleoside-diphosphate kinase: CFIO01_01078.
(3) New starting compound: GDP => dGDP. dGDP + Thioredoxin disulfide + H2O <=> GDP + Thioredoxin (R02019, EC 1.17.4.1). Catalysed by ribonucleoside-diphosphate reductase subunit M1: CFIO01_07462; ribonucleoside-diphosphate reductase subunit M2: CFIO01_03161.
(4) dGDP <=> dGTP. ATP + dGDP <=> ADP + dGTP (R01857, EC 2.7.4.6). Catalysed by nucleoside-diphosphate kinase: CFIO01_01078.
(5) New starting compound: CDP => dCDP. dCDP + Thioredoxin disulfide + H2O <=> Thioredoxin + CDP (R02024, EC 1.17.4.1). Catalysed by ribonucleoside-diphosphate reductase subunit M1: CFIO01_07462; ribonucleoside-diphosphate reductase subunit M2: CFIO01_03161.
(6) dCDP => dCTP. ATP + dCDP <=> ADP + dCTP (R02326, EC 2.7.4.6). Catalysed by nucleoside-diphosphate kinase: CFIO01_01078.
(7) New starting compound: UDP => dUDP. dUDP + Thioredoxin disulfide + H2O <=> Thioredoxin + UDP (R02018, EC 1.17.4.1). Catalysed by ribonucleoside-diphosphate reductase subunit M1: CFIO01_07462; ribonucleoside-diphosphate reductase subunit M2: CFIO01_03161.
(8) dUDP => dUTP. ATP + dUDP <=> ADP + dUTP (R02331, EC 2.7.4.6). Catalysed by nucleoside-diphosphate kinase: CFIO01_01078.

## Adenine ribonucleotide degradation, AMP => Urate (module M00958, partly present)
(1) AMP => IMP. AMP + H2O <=> IMP + Ammonia (R00181, EC 3.5.4.6). Catalysed by AMP deaminase: CFIO01_08144.
(2) IMP => Inosine. IMP + H2O <=> Inosine + Orthophosphate (R01126, EC 3.1.3.99, 3.1.3.-). Catalysed by IMP and pyridine-specific 5'-nucleotidase: CFIO01_08488.
(3) From the substrate of step 1: AMP => Adenosine. Reaction R00183. No gene is listed for this step.
(4) Adenosine => Inosine. Adenosine + H2O <=> Inosine + Ammonia (R01560, EC 3.5.4.4). Catalysed by adenosine deaminase: CFIO01_03633; adenosine deaminase CECR1: CFIO01_09985, CFIO01_10258, CFIO01_09762.
(5) Inosine <=> Hypoxanthine. Reaction R01863. No gene is listed for this step.
(6) Hypoxanthine => Xanthine. Hypoxanthine + NAD+ + H2O <=> Xanthine + NADH + H+ (R01768, EC 1.17.1.4). Catalysed by xanthine dehydrogenase/oxidase: CFIO01_04805. Alternatively: Hypoxanthine + Oxygen + H2O <=> Xanthine + Hydrogen peroxide (R01769, EC 1.17.3.2). Catalysed by xanthine dehydrogenase/oxidase: CFIO01_04805.
(7) Xanthine => Urate. Xanthine + NAD+ + H2O <=> Urate + NADH + H+ (R02103, EC 1.17.1.4). Catalysed by xanthine dehydrogenase/oxidase: CFIO01_04805. Alternatively: Xanthine + H2O + Oxygen <=> Urate + Hydrogen peroxide (R02107, EC 1.17.3.2). Catalysed by xanthine dehydrogenase/oxidase: CFIO01_04805.

## Purine degradation, xanthine => urea (module M00546, partly present)
(1) Xanthine => Urate. Reaction R02103 (CFIO01_04805), as in step 7 of module M00958. Alternatively: Reaction R02107 (CFIO01_04805), as in step 7 of module M00958.
(2) Urate => 5-Hydroxyisourate. Urate + Oxygen + H2O <=> 5-Hydroxyisourate + Hydrogen peroxide (R02106, EC 1.7.3.3). Catalysed by urate oxidase: CFIO01_08679.
(3) 5-Hydroxyisourate => 5-Hydroxy-2-oxo-4-ureido-2,5-dihydro-1H-imidazole-5-carboxylate. 5-Hydroxyisourate + H2O <=> 5-Hydroxy-2-oxo-4-ureido-2,5-dihydro-1H-imidazole-5-carboxylate (R06601, EC 3.5.2.17). Catalysed by 5-hydroxyisourate hydrolase: CFIO01_04416.
(4) 5-Hydroxy-2-oxo-4-ureido-2,5-dihydro-1H-imidazole-5-carboxylate => (S)-Allantoin. Reaction R06604. No gene is listed for this step.
(5) (S)-Allantoin <=> Allantoate. (S)-Allantoin + H2O <=> Allantoate (R02425, EC 3.5.2.5). Catalysed by allantoinase: CFIO01_07325.
(6) Allantoate <=> Urea. Allantoate + H2O <=> (S)-Ureidoglycolate + Urea (R02422, EC 3.5.3.4). Catalysed by allantoicase: CFIO01_10976.

## Further reactions
- Guanine => Xanthine. Guanine + H2O <=> Xanthine + Ammonia (R01676, EC 3.5.4.3). Catalysed by guanine deaminase: CFIO01_03117, CFIO01_01705.
- D-Ribose 5-phosphate => 5-Phospho-alpha-D-ribose 1-diphosphate. ATP + D-Ribose 5-phosphate <=> AMP + 5-Phospho-alpha-D-ribose 1-diphosphate (R01049, EC 2.7.6.1). Catalysed by ribose-phosphate pyrophosphokinase: CFIO01_05490, CFIO01_07281, CFIO01_09058.
- 1-(5'-Phosphoribosyl)-5-amino-4-imidazolecarboxamide <=> 5-Amino-4-imidazolecarboxyamide. 1-(5'-Phosphoribosyl)-5-amino-4-imidazolecarboxamide + Diphosphate <=> 5-Amino-4-imidazolecarboxyamide + 5-Phospho-alpha-D-ribose 1-diphosphate (R04378, EC 2.4.2.7). Catalysed by adenine phosphoribosyltransferase: CFIO01_08367.
- Adenine => Hypoxanthine. Adenine + H2O <=> Hypoxanthine + Ammonia (R01244, EC 3.5.4.2). Catalysed by adenine deaminase: CFIO01_11376.
- dAMP <=> dADP. ATP + dAMP <=> ADP + dADP (R01547, EC 2.7.4.3). Catalysed by adenylate kinase: CFIO01_07683.
- Deoxyadenosine => Deoxyinosine. Deoxyadenosine + H2O <=> Deoxyinosine + Ammonia (R02556, EC 3.5.4.4). Catalysed by adenosine deaminase: CFIO01_03633; adenosine deaminase CECR1: CFIO01_09985, CFIO01_10258, CFIO01_09762.
- Adenine => 8-Hydroxyadenine. Adenine + NAD+ + H2O <=> 8-Hydroxyadenine + NADH + H+ (R12987, EC 1.17.1.4). Catalysed by xanthine dehydrogenase/oxidase: CFIO01_04805.
- 8-Hydroxyadenine => 2,8-Dihydroxyadenine. 8-Hydroxyadenine + NAD+ + H2O <=> 2,8-Dihydroxyadenine + NADH + H+ (R12988, EC 1.17.1.4). Catalysed by xanthine dehydrogenase/oxidase: CFIO01_04805.
- 8-Hydroxyadenine => 2,8-Dihydroxyadenine. 8-Hydroxyadenine + H2O + Oxygen <=> 2,8-Dihydroxyadenine + Hydrogen peroxide (R12990, EC 1.17.3.2). Catalysed by xanthine dehydrogenase/oxidase: CFIO01_04805.
- Adenine => 8-Hydroxyadenine. Adenine + H2O + Oxygen <=> 8-Hydroxyadenine + Hydrogen peroxide (R12989, EC 1.17.3.2). Catalysed by xanthine dehydrogenase/oxidase: CFIO01_04805.
- AMP <=> Adenine. AMP + Diphosphate <=> Adenine + 5-Phospho-alpha-D-ribose 1-diphosphate (R00190, EC 2.4.2.7). Catalysed by adenine phosphoribosyltransferase: CFIO01_08367.
- Adenosine <=> AMP. ATP + Adenosine <=> ADP + AMP (R00185, EC 2.7.1.20). Catalysed by adenosine kinase: CFIO01_11813.
- (S)-Ureidoglycolate <=> Urea + Glyoxylate. (S)-Ureidoglycolate <=> Glyoxylate + Urea (R00776, EC 4.3.2.3). Catalysed by ureidoglycolate lyase: CFIO01_05777.
- Urea => HCO3- + Ammonia. Urea + 2 H2O <=> HCO3- + 2 Ammonia (R13420, EC 3.5.1.5). Catalysed by urease: CFIO01_08354.
- ADP => AMP. ADP + H2O <=> AMP + Orthophosphate (R00122, EC 3.6.1.5). Catalysed by Golgi apyrase: CFIO01_00504.
- ADP => P1,P4-Bis(5'-adenosyl)tetraphosphate. ADP + ATP <=> Orthophosphate + P1,P4-Bis(5'-adenosyl)tetraphosphate (R00126, EC 2.7.7.53). Catalysed by sulfate adenylyltransferase (ADP) / ATP adenylyltransferase: CFIO01_05301.
- ATP => ADP. ATP + H2O <=> ADP + Orthophosphate (R00086, EC 3.6.1.5). Catalysed by Golgi apyrase: CFIO01_00504.
- ATP => 3',5'-Cyclic AMP. ATP <=> 3',5'-Cyclic AMP + Diphosphate (R00089, EC 4.6.1.1). Catalysed by adenylate cyclase: CFIO01_04925.
- GDP => GMP. GDP + H2O <=> GMP + Orthophosphate (R00328, EC 3.6.1.5). Catalysed by Golgi apyrase: CFIO01_00504.
- dGTP => dGMP. dGTP + H2O <=> dGMP + Diphosphate (R01855, EC 3.6.1.-). Catalysed by XTP/dITP diphosphohydrolase: CFIO01_06907.
- dGMP <=> dGDP. ATP + dGMP <=> ADP + dGDP (R02090, EC 2.7.4.8). Catalysed by guanylate kinase: CFIO01_10473.
- N6-Succino-2-amino-2'-deoxyadenylate => dZMP. N6-Succino-2-amino-2'-deoxyadenylate <=> dZMP + Fumarate (R12851, EC 4.3.2.2). Catalysed by adenylosuccinate lyase: CFIO01_09467.
- dZMP => dZDP. dZMP + ATP <=> dZDP + ADP (R12852, EC 2.7.4.8). Catalysed by guanylate kinase: CFIO01_10473.
- dZDP => dZTP. dZDP + ATP <=> dZTP + ADP (R12853, EC 2.7.4.6). Catalysed by nucleoside-diphosphate kinase: CFIO01_01078.
- GTP => GDP. GTP + H2O <=> GDP + Orthophosphate (R00335, EC 3.6.1.5). Catalysed by Golgi apyrase: CFIO01_00504.
- Guanosine 3'-diphosphate 5'-triphosphate <=> Guanosine 3',5'-bis(diphosphate). Guanosine 3'-diphosphate 5'-triphosphate + H2O <=> Guanosine 3',5'-bis(diphosphate) + Orthophosphate (R03409, EC 3.6.1.11). Catalysed by exopolyphosphatase: CFIO01_00150.
- GTP => 3',5'-Cyclic GMP. GTP <=> 3',5'-Cyclic GMP + Diphosphate (R00434, EC 4.6.1.1). Catalysed by adenylate cyclase: CFIO01_04925.
- P1,P3-Bis(5'-adenosyl) triphosphate => ADP. P1,P3-Bis(5'-adenosyl) triphosphate + H2O <=> ADP + AMP (R00187, EC 3.6.1.29). Catalysed by bis(5'-adenosyl)-triphosphatase: CFIO01_09106.
- ITP => IDP. ITP + H2O <=> IDP + Orthophosphate (R00719, EC 3.6.1.5). Catalysed by Golgi apyrase: CFIO01_00504.
- IDP <=> ITP. ATP + IDP <=> ADP + ITP (R00722, EC 2.7.4.6). Catalysed by nucleoside-diphosphate kinase: CFIO01_01078.
- ITP => IMP. ITP + H2O <=> IMP + Diphosphate (R00720, EC 3.6.1.66). Catalysed by XTP/dITP diphosphohydrolase: CFIO01_06907.
- IDP => IMP. IDP + H2O <=> IMP + Orthophosphate (R00961, EC 3.6.1.5). Catalysed by Golgi apyrase: CFIO01_00504.
- ADP-ribose => D-Ribose 5-phosphate. ADP-ribose + H2O <=> AMP + D-Ribose 5-phosphate (R01054, EC 3.6.1.13, 3.6.1.-). Catalysed by ADP-ribose diphosphatase: CFIO01_09783, CFIO01_06219.
- ADP-ribose => alpha-D-Ribose 1-phosphate. ADP-ribose + H2O <=> alpha-D-Ribose 1-phosphate + AMP (R01885, EC 3.6.1.21). Catalysed by ADP-sugar diphosphatase: CFIO01_09782.
- alpha-D-Ribose 1-phosphate <=> D-Ribose 5-phosphate (R01057, EC 5.4.2.2). Catalysed by phosphoglucomutase: CFIO01_02021.
- XTP => Xanthosine 5'-phosphate. XTP + H2O <=> Xanthosine 5'-phosphate + Diphosphate (R02720, EC 3.6.1.66). Catalysed by XTP/dITP diphosphohydrolase: CFIO01_06907.
- dIDP <=> dITP. ATP + dIDP <=> ADP + dITP (R03530, EC 2.7.4.6). Catalysed by nucleoside-diphosphate kinase: CFIO01_01078.
- dITP => 2'-Deoxyinosine 5'-phosphate. dITP + H2O <=> 2'-Deoxyinosine 5'-phosphate + Diphosphate (R03531, EC 3.6.1.66). Catalysed by XTP/dITP diphosphohydrolase: CFIO01_06907.
- Sulfate => Adenylyl sulfate. ATP + Sulfate <=> Diphosphate + Adenylyl sulfate (R00529, EC 2.7.7.4). Catalysed by sulfate adenylyltransferase: CFIO01_08019; 3'-phosphoadenosine 5'-phosphosulfate synthase: CFIO01_01448.
- Adenylyl sulfate => 3'-Phosphoadenylyl sulfate. ATP + Adenylyl sulfate <=> ADP + 3'-Phosphoadenylyl sulfate (R00509, EC 2.7.1.25). Catalysed by 3'-phosphoadenosine 5'-phosphosulfate synthase: CFIO01_01448.
- Adenylyl sulfate => P1,P4-Bis(5'-adenosyl)tetraphosphate. Adenylyl sulfate + ATP <=> Sulfate + P1,P4-Bis(5'-adenosyl)tetraphosphate (R01618, EC 2.7.7.53). Catalysed by sulfate adenylyltransferase (ADP) / ATP adenylyltransferase: CFIO01_05301.

## Modules complete in this genome
- De novo purine biosynthesis, PRPP + glutamine => IMP (M00048)
- Adenine ribonucleotide biosynthesis, IMP => ADP,ATP (M00049)
- Guanine ribonucleotide biosynthesis, IMP => GDP,GTP (M00050)
- Deoxyribonucleotide biosynthesis, ADP/GDP/CDP/UDP => dATP/dGTP/dCTP/dUTP (M00053)
- PRPP biosynthesis, ribose-5P => PRPP (M00005)
